Organism: Panicum virgatum
Source: SwitchgrassCyc enzyme list, placed on PMN pathways by enzyme name (computationally predicted pathway/genome database)

Reactions in order:
1. oxaloacetate + L-glutamate <=> L-aspartate + 2-oxoglutarate (EC 2.6.1.1)
   enzyme: aspartate transaminase, encoded by Pavir.1NG128000, Pavir.1NG506000, Pavir.1NG442619, Pavir.3NG140787, Pavir.3NG140790, Pavir.5NG507000, Pavir.9KG011900, Pavir.9KG380900, Pavir.3NG140788, Pavir.9KG308179, Pavir.3KG123809, Pavir.1KG519200, Pavir.1KG178300, Pavir.5KG554400, Pavir.4NG023200
2. L-aspartate + ATP => L-aspartyl-4-phosphate + ADP (EC 2.7.2.4)
   enzyme: aspartate kinase, encoded by Pavir.2NG221500, Pavir.9NG010100, Pavir.2KG250000, Pavir.5NG613300, Pavir.9KG015100, Pavir.5KG198800, Pavir.5KG747100, Pavir.2NG290600
3. L-aspartyl-4-phosphate + NADPH + H+ <=> L-aspartate 4-semialdehyde + phosphate + NADP+ (EC 1.2.1.11)
   enzyme: aspartate-semialdehyde dehydrogenase, encoded by Pavir.9KG227084, Pavir.9NG045800
4. L-aspartate 4-semialdehyde + NAD(P)H + H+ => L-homoserine + NAD(P)+ (EC 1.1.1.3)
   enzyme: homoserine dehydrogenase, encoded by Pavir.2NG221500, Pavir.8KG010300, Pavir.6NG361200, Pavir.3NG304520, Pavir.3KG056452, Pavir.5KG198800, Pavir.8NG016400
5. L-homoserine + ATP => H+ + O-phospho-L-homoserine + ADP (EC 2.7.1.39)
   enzyme: homoserine kinase, encoded by Pavir.9NG513100, Pavir.2KG504405, Pavir.5NG012598, Pavir.9KG624650
6. O-phospho-L-homoserine + H2O => phosphate + L-threonine (EC 4.2.3.1)
   enzyme: threonine synthase, encoded by Pavir.5NG454100, Pavir.3NG183440, Pavir.3KG280400, Pavir.5KG484200
7. L-threonine => (Z)-2-aminobutenoate + H2O
   enzyme: threonine deaminase, encoded by Pavir.9KG032083, Pavir.9NG138100
8. (Z)-2-aminobutenoate => 2-iminobutanoate (spontaneous)
9. 2-iminobutanoate + H2O => 2-oxobutanoate + ammonium (EC 3.5.99.10; spontaneous)
   follows step 7
10. H+ + pyruvate + 2-oxobutanoate => (S)-2-aceto-2-hydroxybutanoate + CO2 (EC 2.2.1.6)
   no enzyme is linked to this step in the database
   follows step 7
11. H+ + (S)-2-aceto-2-hydroxybutanoate + NADPH => (R)-2,3-dihydroxy-3-methylpentanoate + NADP+ (EC 1.1.1.86)
   no enzyme is linked to this step in the database
12. (R)-2,3-dihydroxy-3-methylpentanoate => (3S)-3-methyl-2-oxopentanoate + H2O (EC 4.2.1.9)
   no enzyme is linked to this step in the database
13. L-glutamate + (3S)-3-methyl-2-oxopentanoate => L-isoleucine + 2-oxoglutarate (EC 2.6.1.42)
   no enzyme is linked to this step in the database

Genes (40): Pavir.1NG128000, Pavir.1NG506000, Pavir.1NG442619, Pavir.3NG140787, Pavir.3NG140790, Pavir.5NG507000, Pavir.9KG011900, Pavir.9KG380900, Pavir.3NG140788, Pavir.9KG308179, Pavir.3KG123809, Pavir.1KG519200, Pavir.1KG178300, Pavir.5KG554400, Pavir.4NG023200, Pavir.2NG221500, Pavir.9NG010100, Pavir.2KG250000, Pavir.5NG613300, Pavir.9KG015100, Pavir.5KG198800, Pavir.5KG747100, Pavir.2NG290600, Pavir.9KG227084, Pavir.9NG045800, Pavir.8KG010300, Pavir.6NG361200, Pavir.3NG304520, Pavir.3KG056452, Pavir.8NG016400, Pavir.9NG513100, Pavir.2KG504405, Pavir.5NG012598, Pavir.9KG624650, Pavir.5NG454100, Pavir.3NG183440, Pavir.3KG280400, Pavir.5KG484200, Pavir.9KG032083, Pavir.9NG138100

This is the pathway superpathway of L-isoleucine biosynthesis I

Identifier: PWY-3001
Pathway class: L-isoleucine Biosynthesis
Sub-pathways: L-isoleucine biosynthesis I (from threonine); L-threonine biosynthesis; L-homoserine biosynthesis; L-aspartate biosynthesis
Linked pathways: oxaloacetate -> TCA cycle I (prokaryotic)
Evidence in the reference record: computational

Summary (from the reference record of this pathway):
In AraCyc: This pathway has been computationally predicted to exist in Arabidopsis thaliana and has been filtered through a preliminary screen of human curation, during which it was assessed, based on various cues found in the literature (e.g.: chemical compounds found in Arabidopsis; mention of pathway/reactions), that the pathway might be relevant in Arabidopsis. Nevertheless, its existence in Arabidopsis requires to be experimentally ascertained. Further curation will ensue to confirm the first pass of validation.
